Pancreatic cancer - Macrotis lagotis (bilby)
KEGG pathway mlao05212
Organism: Macrotis lagotis (bilby) (Eukaryotes > Animals > Mammals > other Metatheria)
Derived from the reference map by orthology, which does not show that the pathway is active here.
Only part of this genome's gene assignments is listed here.
Class: Human Diseases > Cancer: specific types

Interactions and regulation (reference wiring, genes placed by orthology):
  KRAS activates PIK3CA group (PIK3CA, PIK3CB, PIK3CD, PIK3R1, PIK3R2, PIK3R3), BRAF/RAF1/ARAF and RALGDS.
  BRAF/RAF1/ARAF activates MAP2K1/141522752 [MAP2K1] by phosphorylation.
  MAP2K1/141522752 [MAP2K1] activates MAPK3/MAPK1 and MAPK9/MAPK10/MAPK8 by phosphorylation.
  RALGDS activates RALA/RALB.
  RALA/RALB activates RALBP1 and PLD1/PLD2.
  PLD1/PLD2 activates Phosphatidate.
  RALBP1 inhibits RAC1 group (RAC1, CDC42, RAC2, RAC3).
  Phosphatidylinositol-3,4,5-trisphosphate activates PIK3CA group, ARHGEF6 and AKT1/AKT2/AKT3.
  ARHGEF6 activates RAC1/RAC2/RAC3.
  RAC1/RAC2/RAC3 activates NFKB1/RELA.
  AKT1/AKT2/AKT3 activates CHUK/IKBKB/IKBKG by phosphorylation.
  AKT1/AKT2/AKT3 inhibits BAD and CASP9 by phosphorylation.
  BAD inhibits BCL2L1/141498448 [BCL2L1].
  CHUK/IKBKB/IKBKG activates NFKB1/RELA.
  TGFA activates EGFR.
  EGFR binds ERBB2.
  EGF activates EGFR.
  The complex of ERBB2 + EGFR activates JAK1.
  The complex of ERBB2 + EGFR acts indirectly on PIK3CA group.
  PIK3CA group activates Phosphatidylinositol-3,4,5-trisphosphate.
  AKT1/AKT2/AKT3 activates BCL2L1/141498448 [BCL2L1].
  AKT1/AKT2/AKT3 acts indirectly on NFKB1/RELA.
  AKT1/AKT2/AKT3 activates MTOR by phosphorylation.
  MTOR activates RPS6KB1/RPS6KB2.
  JAK1 activates STAT3 and STAT1 by phosphorylation.
  CDK4/CDK6 binds CCND1.
  TP53 has lost its interaction with CDKN1A, GADD45G/GADD45B/GADD45A, BAX, BAK1, DDB2 and POLK.
  The complex of CDK4/CDK6 + CCND1 phosphorylates RB1.
  RB1 dissociates from E2F1/E2F2/E2F3.
  TGFB1/TGFB3/141513148 [TGFB2] activates the complex of TGFBR1 + TGFBR2.
  The complex of TGFBR1 + TGFBR2 activates SMAD2/SMAD3 by phosphorylation.
  SMAD2/SMAD3 binds SMAD4.
  TGFBR1 binds TGFBR2.

Genes:
  PIK3CA (141490744): phosphatidylinositol-4,5-bisphosphate 3-kinase catalytic subunit alpha/beta/delta [K00922; EC 2.7.1.153]
  PIK3CB (141507321): phosphatidylinositol-4,5-bisphosphate 3-kinase catalytic subunit alpha/beta/delta [K00922; EC 2.7.1.153]
  PIK3CD (141509177): phosphatidylinositol-4,5-bisphosphate 3-kinase catalytic subunit alpha/beta/delta [K00922; EC 2.7.1.153]
  PLD1 (141490723): phospholipase D1/2 [K01115; EC 3.1.4.4]
  PLD2 (141514517): phospholipase D1/2 [K01115; EC 3.1.4.4]
  CDK4 (141515031): cyclin-dependent kinase 4 [K02089; EC 2.7.11.22]
  CDK6 (141492488): cyclin-dependent kinase 6 [K02091; EC 2.7.11.22]
  BAD (141518845): Bcl-2-antagonist of cell death [K02158]
  BAX (141509889): apoptosis regulator BAX [K02159]
  NFKB1 (141517302): nuclear factor NF-kappa-B p105 subunit [K02580]
  PIK3R1 (141498262): phosphoinositide-3-kinase regulatory subunit alpha/beta/delta [K02649]
  PIK3R2 (141501125): phosphoinositide-3-kinase regulatory subunit alpha/beta/delta [K02649]
  PIK3R3 (141512534): phosphoinositide-3-kinase regulatory subunit alpha/beta/delta [K02649]
  POLK (141502213): DNA polymerase kappa [K03511; EC 2.7.7.7]
  EGF (141517562): epidermal growth factor [K04357]
  EGFR (141496130): epidermal growth factor receptor [K04361; EC 2.7.10.1]
  BRAF (141492855): B-Raf proto-oncogene serine/threonine-protein kinase [K04365; EC 2.7.11.1]
  RAF1 (141496234): RAF proto-oncogene serine/threonine-protein kinase [K04366; EC 2.7.11.1]
  MAP2K1 (141521659): mitogen-activated protein kinase kinase 1 [K04368; EC 2.7.12.2]
  141522752: mitogen-activated protein kinase kinase 1 [K04368; EC 2.7.12.2]
  MAPK3 (141495705): mitogen-activated protein kinase 1/3 [K04371; EC 2.7.11.24]
  MAPK1 (141502056): mitogen-activated protein kinase 1/3 [K04371; EC 2.7.11.24]
  TGFBR2 (141494458): TGF-beta receptor type-2 [K04388; EC 2.7.11.30]
  RAC1 (141498518): Ras-related C3 botulinum toxin substrate 1 [K04392]
  CDC42 (141509018): cell division control protein 42 [K04393]
  CASP9 (141509111): caspase 9 [K04399; EC 3.4.22.62]
  GADD45G (141500401): growth arrest and DNA-damage-inducible protein [K04402]
  GADD45B (141500982): growth arrest and DNA-damage-inducible protein [K04402]
  GADD45A (141512352): growth arrest and DNA-damage-inducible protein [K04402]
  MAPK9 (141505911): mitogen-activated protein kinase 8/9/10 (c-Jun N-terminal kinase) [K04440; EC 2.7.11.24]
  MAPK10 (141517534): mitogen-activated protein kinase 8/9/10 (c-Jun N-terminal kinase) [K04440; EC 2.7.11.24]
  MAPK8 (141521017): mitogen-activated protein kinase 8/9/10 (c-Jun N-terminal kinase) [K04440; EC 2.7.11.24]
  TP53 (141514581): tumor protein p53 [K04451]
  AKT1 (141506437): RAC serine/threonine-protein kinase [K04456; EC 2.7.11.1]
  AKT2 (141509479): RAC serine/threonine-protein kinase [K04456; EC 2.7.11.1]
  AKT3 (141513246): RAC serine/threonine-protein kinase [K04456; EC 2.7.11.1]
  CHUK (141520783): inhibitor of nuclear factor kappa-B kinase subunit alpha [K04467; EC 2.7.11.10]
  RAD51 (141522041): DNA repair protein RAD51 [K04482]
  SMAD2 (141499713): mothers against decapentaplegic homolog 2 [K04500]
  SMAD4 (141501388): mothers against decapentaplegic homolog 4 [K04501]
  CCND1 (141518657): G1/S-specific cyclin-D1 [K04503]
  141498448: Bcl-2-like 1 (apoptosis regulator Bcl-X) [K04570]
  BCL2L1 (141505734): Bcl-2-like 1 (apoptosis regulator Bcl-X) [K04570]
  TGFBR1 (141495426): TGF-beta receptor type-1 [K04674; EC 2.7.11.30]
  RPS6KB1 (141513591): ribosomal protein S6 kinase beta [K04688; EC 2.7.11.1]
  RPS6KB2 (141518686): ribosomal protein S6 kinase beta [K04688; EC 2.7.11.1]
  STAT3 (141513744): signal transducer and activator of transcription 3 [K04692]
  RELA (141518767): transcription factor p65 [K04735]
  ERBB2 (141513829): receptor tyrosine-protein kinase erbB-2 [K05083; EC 2.7.10.1]
  ARHGEF6 (141501984): Rho guanine nucleotide exchange factor 6 [K05729]
  RB1 (141508468): retinoblastoma-associated protein [K06618]
  E2F3 (141502290): transcription factor E2F3 [K06620]
  CDKN1A (141523321): cyclin-dependent kinase inhibitor 1A [K06625]
  MTOR (141509153): serine/threonine-protein kinase mTOR [K07203; EC 2.7.11.1]
  IKBKB (141504197): inhibitor of nuclear factor kappa-B kinase subunit beta [K07209; EC 2.7.11.10]
  IKBKG (141500687): inhibitor of nuclear factor kappa-B kinase subunit gamma [K07210]
  KRAS (141493218): GTPase KRas [K07827]
  RALA (141496645): Ras-related protein Ral-A [K07834]
  RALB (141507384): Ras-related protein Ral-B [K07835]
  RAC2 (141515365): Ras-related C3 botulinum toxin substrate 2 [K07860]
  RAC3 (141514228): Ras-related C3 botulinum toxin substrate 3 [K07861]
  RALGDS (141505206): ral guanine nucleotide dissociation stimulator [K08732]
  RALBP1 (141503514): RalA-binding protein 1 [K08773]
  TGFA (141503061): transforming growth factor, alpha [K08774]
  ARAF (141497907): A-Raf proto-oncogene serine/threonine-protein kinase [K08845; EC 2.7.11.1]
  E2F2 (141508999): transcription factor E2F2 [K09389]
  DDB2 (141518514): DNA damage-binding protein 2 [K10140]
  JAK1 (141512373): Janus kinase 1 [K11217; EC 2.7.10.2]
  STAT1 (141507626): signal transducer and activator of transcription 1 [K11220]
  TGFB1 (141508584): transforming growth factor beta-1 [K13375]
  141513148: transforming growth factor beta-2 [K13376]
  TGFB3 (141522890): transforming growth factor beta-3 [K13377]
  BAK1 (141523391): Bcl-2 homologous antagonist/killer [K14021]
  E2F1 (141505884): transcription factor E2F1 [K17454]
  SMAD3 (141521673): mothers against decapentaplegic homolog 3 [K23605]
